Photosynthesis > photophosphorylation > linear electron flow > ferredoxin-NADP reductase (FNR) activity > FNR membrane-tethering > FNR-recruitment protein (TROL)
Actinidia chinensis, MapMan bin assignment (PLAZA 5.0)

Identifier: 1.1.5.2.2.1
Parent bin: Photosynthesis > photophosphorylation > linear electron flow > ferredoxin-NADP reductase (FNR) activity > FNR membrane-tethering

Genes assigned to this bin (3):
- Actinidia20227
- Actinidia28128
- Actinidia28499
